NAD(+) biosynthesis in Trichoderma gamsii

Class: Cofactor biosynthesis. Proteins placed by automatic annotation (unreviewed entries).

Sub-pathway: nicotinate D-ribonucleotide from nicotinate
Step 1 of 1: nicotinate phosphoribosyltransferase (EC 6.3.4.21). Genes: TGAM01_v202904 (A0A2P4ZVV8)
  5-phospho-alpha-D-ribose 1-diphosphate + nicotinate + ATP + H2O = nicotinate beta-D-ribonucleotide + ADP + phosphate + diphosphate [RHEA:36163]

Sub-pathway: quinolinate from L-kynurenine
Step 1 of 3: kynurenine 3-monooxygenase (EC 1.14.13.9). Genes: BNA4 (TGAM01_v200379, A0A2P5A366)
  L-kynurenine + NADPH + O2 + H(+) = 3-hydroxy-L-kynurenine + NADP(+) + H2O [RHEA:20545]
Step 2 of 3: kynureninase (EC 3.7.1.3). Genes: BNA5 (TGAM01_v207627, A0A2P4ZGH7)
  3-hydroxy-L-kynurenine + H2O = 3-hydroxyanthranilate + L-alanine + H(+) [RHEA:25143]
  L-kynurenine + H2O = anthranilate + L-alanine + H(+) [RHEA:16813]
Step 3 of 3: 3-hydroxyanthranilate 3,4-dioxygenase (EC 1.13.11.6). Genes: BNA1 (TGAM01_v202128, A0A2P4ZXK0)
  3-hydroxyanthranilate + O2 = (2Z,4Z)-2-amino-3-carboxymuconate 6-semialdehyde [RHEA:17953]

Sub-pathway: nicotinate D-ribonucleotide from quinolinate
Step 1 of 1: nicotinate-nucleotide diphosphorylase (carboxylating) (EC 2.4.2.19). Genes: TGAM01_v209738 (A0A2P4ZAY6)
  nicotinate beta-D-ribonucleotide + CO2 + diphosphate = quinolinate + 5-phospho-alpha-D-ribose 1-diphosphate + 2 H(+) [RHEA:12733]

Sub-pathway: deamido-NAD(+) from nicotinate D-ribonucleotide
Step 1 of 1: nicotinate-nucleotide adenylyltransferase (EC 2.7.7.18); nicotinamide-nucleotide adenylyltransferase (EC 2.7.7.1). Genes: TGAM01_v205615 (A0A2P4ZM06), TGAM01_v200580 (A0A2P5A0S1)
  nicotinate beta-D-ribonucleotide + ATP + H(+) = deamido-NAD(+) + diphosphate [RHEA:22860]
  beta-nicotinamide D-ribonucleotide + ATP + H(+) = diphosphate + NAD(+) [RHEA:21360]

Sub-pathway: NAD(+) from deamido-NAD(+) (L-Gln route)
Step 1 of 1: NAD(+) synthase (glutamine-hydrolyzing) (EC 6.3.5.1). Genes: TGAM01_v210600 (A0A0W7VXY4)
  deamido-NAD(+) + L-glutamine + ATP + H2O = L-glutamate + AMP + diphosphate + NAD(+) + H(+) [RHEA:24384]
